One subsystem of EMBL GEMs Flavobacterium johnsoniae UW101 UW101 ATCC 17061, a genome-scale metabolic model of Flavobacterium johnsoniae UW101 UW101 ATCC 17061: 3 reactions and 1 gene.
The model file names no subsystems; reactions are grouped by the subsystem or pathway that their identifiers have in BiGG, VMH, KEGG or MetaCyc, so a group may be only a fragment of its pathway.

reaction | equation | compartment | EC | gene rule | PMID
Fatty acid oxidation (tetradecanoate) | ATP + 7 CoA + 6 FAD + 6 H2O + 6 NAD+ + Tetradecanoate (n-C14:0) → 7 Acetyl-CoA + AMP + 6 FADH2 + 6 H+ + 6 NADH + Diphosphate | cytosol | - | - | -
FAO11 | ATP + 8 CoA + 6 FAD + 7 H2O + Hexadecenoate (n-C16:1) + 7 NAD+ → 8 Acetyl-CoA + AMP + 6 FADH2 + 7 H+ + 7 NADH + Diphosphate | cytosol | - | - | -
Malonyl-CoA Decarboxylase cytoplasmic | H+ + Malonyl-CoA → Acetyl-CoA + CO2 | cytosol | 4.1.1.9 | FJOH_RS16455 | -

Subsystem: Fatty Acid Metabolism